Pathway: Dorso-ventral axis formation - Cheilinus undulatus (humphead wrasse)
KEGG pathway cud04320
Organism: Cheilinus undulatus (humphead wrasse) (Eukaryotes > Animals > Fishes > other Teleostei)
Derived from the reference map by orthology, which does not show that the pathway is active here.
Class: Organismal Systems > Development and regeneration

## Interactions and regulation (reference wiring, genes placed by orthology)
* Key: -> activation, -| inhibition, => induced expression, =| repressed expression, --- binding, -+- dissociation, ..> indirect effect, -/- lost interaction, ... state change.
* egfra -> grb2b
* sos2 --- grb2b
* kras/zgc:55558 --- grb2b
* kras/zgc:55558 -> braf
* braf phosphorylates map2k1
* map2k1 phosphorylates mapk1/mapk3
* mapk1/mapk3 phosphorylates ets1
* mapk1/mapk3 -| etv7/121505754 [ETV6_7]

## Genes
* spire1b (121513305): spire [K02098]
* spire2 (121514433): spire [K02098]
* spire1a (121524103): spire [K02098]
* piwil2 (121509473): piwi-like protein 2 isoform X1 [K02156]
* piwil1 (121510216): piwi-like protein 1 [K02156]
* 121511236: formin 2 [K02184]
* fmn2b (121528535): formin 2 [K02184]
* 121509568: Notch 1 [K02599]
* notch1a (121525087): Notch 1 [K02599]
* cpeb1b (121510096): cytoplasmic polyadenylation element-binding protein [K02602]
* cpeb3 (121511463): cytoplasmic polyadenylation element-binding protein [K02602]
* cpeb2 (121511935): cytoplasmic polyadenylation element-binding protein [K02602]
* 121516241: cytoplasmic polyadenylation element-binding protein [K02602]
* cpeb4b (121518557): cytoplasmic polyadenylation element-binding protein [K02602]
* ets1 (121521890): protein C-ets-1 isoform X1 [K02678]
* sos2 (121526009): son of sevenless [K03099]
* 121505754: transcription factor ETV6-like [K03211]
* etv7 (121518084): transcription factor ETV7 isoform X1 [K03211]
* egfra (121519822): epidermal growth factor receptor [K04361; EC 2.7.10.1]
* grb2b (121503720): growth factor receptor-bound protein 2 [K04364]
* braf (121505311): serine/threonine-protein kinase B-raf isoform X1 [K04365; EC 2.7.11.1]
* map2k1 (121515443): dual specificity mitogen-activated protein kinase kinase 1 [K04368; EC 2.7.12.2]
* mapk1 (121509618): mitogen-activated protein kinase 1 [K04371; EC 2.7.11.24]
* mapk3 (121529066): mitogen-activated protein kinase 3 [K04371; EC 2.7.11.24]
* kras (121514916): GTPase KRas [K07827]
* zgc:55558 (121529454): GTPase KRas [K07827]
* notch2 (121511962): Notch 2 [K20994]
* notch3 (121503990): Notch 3 [K20995]
